Vesicle trafficking > Golgi-ER retrograde trafficking > Coat protein I (COPI) coatomer machinery > coat protein complex > subunit epsilon
Micromonas commoda, MapMan bin assignment (PLAZA 5.0)

Identifier: 22.2.1.1.3
Parent bin: Vesicle trafficking > Golgi-ER retrograde trafficking > Coat protein I (COPI) coatomer machinery > coat protein complex

Genes assigned to this bin (1):
- MCO11G236
